Clusters of the STRING functional association network
Organism: Brachypodium distachyon

Mixed, incl. FLC EXPRESSOR/FLX-like, and Zf-FLZ domain: LOC100843846, A0A0Q3J2K4, A0A0Q3J479, LOC100840678, A0A2K2CSH3, A0A2K2CXD9, LOC100842601, I1GKR7_BRADI, I1GU39_BRADI, I1GZM4_BRADI, I1H5H3_BRADI, I1HP19_BRADI, I1I787_BRADI, I1IB48_BRADI, I1ICI1_BRADI, I1IGF3_BRADI, I1IIA3_BRADI, I1IV28_BRADI, I1J064_BRADI, I1J125_BRADI
Mixed, incl. FLC EXPRESSOR/FLX-like, and Zf-FLZ domain: A0A0Q3J2K4, A0A0Q3J479, LOC100840678, A0A2K2CSH3, A0A2K2CXD9, I1GU39_BRADI, I1GZM4_BRADI, I1HP19_BRADI, I1I787_BRADI, I1IB48_BRADI, I1ICI1_BRADI, I1IV28_BRADI, I1J064_BRADI, I1J125_BRADI
Mixed, incl. FLC EXPRESSOR/FLX-like, and Zf-FLZ domain: A0A0Q3J479, LOC100840678, I1GZM4_BRADI, I1I787_BRADI, I1IV28_BRADI, I1J064_BRADI, I1J125_BRADI
Mixed, incl. Myosin XI tail binding, and Galactose oxidase/kelch, beta-propeller: LOC100843846, LOC100842601, I1GKR7_BRADI, I1H5H3_BRADI, I1IIA3_BRADI
tRNA synthetases class II core domain (F), and Formyl transferase-like, C-terminal domain superfamily: I1H8B2_BRADI, I1HQH7_BRADI, I1IEX1_BRADI, I1IHX5_BRADI, I1II18_BRADI
Mixed, incl. Protein of unknown function DUF4079, and Gdt1 family: LOC100822106, A0A0Q3KHL2, I1HXP0_BRADI, I1I7B2_BRADI, I1IR54_BRADI
Mostly uncharacterized, incl. Domain of unknown function DUF1232, and Protein of unknown function DUF1118: A0A0Q3E7H5, LOC100845082, A0A2K2DGP9, I1GL19_BRADI, I1GL39_BRADI, I1GNM4_BRADI, I1GSJ6_BRADI, I1I487_BRADI, I1I4S5_BRADI, I1IH82_BRADI, I1IPN3_BRADI, I1IQV4_BRADI, I1J2C7_BRADI
Inner mitochondrial membrane organization, and NADH dehydrogenase complex: LOC100845082, I1GL19_BRADI, I1I4S5_BRADI, I1IPN3_BRADI, I1J2C7_BRADI
Mixed, incl. Small heat shock protein, and Clp, repeat (R) domain: A0A0Q3E7H5, A0A2K2DGP9, I1GNM4_BRADI, I1I487_BRADI, I1IQV4_BRADI
Mixed, incl. Zinc finger, RING-type, eukaryotic, and Pectin lyase fold/virulence factor: A0A2K2DH57, A0A2K2DT04, I1GRJ8_BRADI, I1GX34_BRADI, I1H887_BRADI
Serine-tRNA ligase, type1, and Tryptophan-tRNA ligase: I1H8J9_BRADI, I1HDY2_BRADI, I1HRF6_BRADI, I1IHT0_BRADI, I1IKG3_BRADI
Mixed, incl. No apical meristem (NAM) protein, and Polyketide cyclase / dehydrase and lipid transport: LOC100837850, LOC112268869, LOC100825520, A0A0Q3G9Z8, LOC104582892, A0A0Q3GL33, A0A0Q3GM94, LOC104581931, A0A0Q3HL81, A0A0Q3I0F5, A0A0Q3IMA3, A0A0Q3INE8, LOC100844870, A0A0Q3KPN5, A0A0Q3MKY8, LOC100842349, A0A2K2CHB5, A0A2K2CIW2, A0A2K2CLI1, A0A2K2CN45, A0A2K2CPH9, A0A2K2CVK8, LOC100827494, LOC104582527, A0A2K2DBH4, A0A2K2DLT4, LOC112269941, A0A2K2DVL0, I1GLB0_BRADI, I1GN69_BRADI, I1GNI5_BRADI, I1GQX4_BRADI, I1GRH2_BRADI, I1GRZ9_BRADI, I1GT74_BRADI, I1GUP7_BRADI, I1H0K9_BRADI, I1H0S9_BRADI, I1H9H0_BRADI, I1HHJ4_BRADI, I1HHS8_BRADI, I1HIH8_BRADI, I1HIT5_BRADI, I1HT01_BRADI, I1HTD0_BRADI, I1HX50_BRADI, I1HYX6_BRADI, I1HZB2_BRADI, I1HZQ7_BRADI, I1I8Z8_BRADI, I1IDE4_BRADI, I1IJ23_BRADI, I1IM72_BRADI, I1INI7_BRADI, I1ITP4_BRADI, I1J3M6_BRADI
Mixed, incl. Polyketide cyclase / dehydrase and lipid transport, and No apical meristem (NAM) protein: LOC100837850, LOC112268869, LOC100825520, A0A0Q3G9Z8, LOC104582892, A0A0Q3GL33, A0A0Q3GM94, A0A0Q3HL81, A0A0Q3I0F5, A0A0Q3IMA3, A0A0Q3INE8, LOC100844870, A0A0Q3KPN5, A0A0Q3MKY8, A0A2K2CHB5, A0A2K2CLI1, A0A2K2CN45, A0A2K2CPH9, A0A2K2CVK8, LOC104582527, A0A2K2DBH4, A0A2K2DLT4, LOC112269941, A0A2K2DVL0, I1GLB0_BRADI, I1GN69_BRADI, I1GNI5_BRADI, I1GQX4_BRADI, I1GRH2_BRADI, I1GRZ9_BRADI, I1GT74_BRADI, I1GUP7_BRADI, I1H0K9_BRADI, I1H9H0_BRADI, I1HHJ4_BRADI, I1HHS8_BRADI, I1HIH8_BRADI, I1HIT5_BRADI, I1HT01_BRADI, I1HTD0_BRADI, I1HX50_BRADI, I1HYX6_BRADI, I1HZB2_BRADI, I1HZQ7_BRADI, I1I8Z8_BRADI, I1IDE4_BRADI, I1IJ23_BRADI, I1IM72_BRADI, I1INI7_BRADI, I1ITP4_BRADI, I1J3M6_BRADI
Mostly uncharacterized, incl. Polyketide cyclase / dehydrase and lipid transport, and CASP-like protein 5: LOC100837850, LOC100825520, A0A0Q3G9Z8, LOC104582892, A0A0Q3GL33, A0A0Q3HL81, A0A0Q3IMA3, A0A0Q3INE8, LOC100844870, A0A0Q3MKY8, A0A2K2CHB5, A0A2K2CPH9, LOC104582527, A0A2K2DBH4, A0A2K2DLT4, LOC112269941, A0A2K2DVL0, I1GLB0_BRADI, I1GN69_BRADI, I1GRH2_BRADI, I1GRZ9_BRADI, I1GT74_BRADI, I1GUP7_BRADI, I1H0K9_BRADI, I1HHS8_BRADI, I1HIH8_BRADI, I1HIT5_BRADI, I1HT01_BRADI, I1HTD0_BRADI, I1HX50_BRADI, I1HYX6_BRADI, I1HZQ7_BRADI, I1IDE4_BRADI, I1IJ23_BRADI, I1IM72_BRADI, I1INI7_BRADI, I1ITP4_BRADI
Mostly uncharacterized, incl. Polyketide cyclase / dehydrase and lipid transport, and PAM2-containing protein CID1/CID2: LOC100825520, A0A0Q3G9Z8, A0A0Q3GL33, A0A0Q3HL81, A0A0Q3INE8, LOC100844870, A0A0Q3MKY8, A0A2K2CHB5, LOC104582527, A0A2K2DBH4, A0A2K2DLT4, LOC112269941, A0A2K2DVL0, I1GRH2_BRADI, I1GRZ9_BRADI, I1GT74_BRADI, I1GUP7_BRADI, I1H0K9_BRADI, I1HHS8_BRADI, I1HIH8_BRADI, I1HIT5_BRADI, I1HT01_BRADI, I1HZQ7_BRADI, I1IDE4_BRADI, I1INI7_BRADI, I1ITP4_BRADI
Mostly uncharacterized, incl. Putative S-adenosyl-L-methionine-dependent methyltransferase, and CASP-like protein 5: LOC100825520, A0A0Q3HL81, A0A0Q3INE8, LOC100844870, A0A0Q3MKY8, A0A2K2CHB5, LOC104582527, A0A2K2DBH4, A0A2K2DLT4, A0A2K2DVL0, I1GRZ9_BRADI, I1GUP7_BRADI, I1H0K9_BRADI, I1HIT5_BRADI, I1HT01_BRADI, I1ITP4_BRADI
Mixed, incl. Putative S-adenosyl-L-methionine-dependent methyltransferase, and GATA zinc finger: LOC100825520, A0A0Q3HL81, A0A0Q3MKY8, LOC104582527, A0A2K2DBH4, A0A2K2DLT4, A0A2K2DVL0, I1GRZ9_BRADI, I1H0K9_BRADI, I1HT01_BRADI
Mixed, incl. GATA zinc finger, and Polyketide cyclase / dehydrase and lipid transport: A0A0Q3HL81, A0A2K2DBH4, A0A2K2DLT4, A0A2K2DVL0, I1HT01_BRADI
Mixed, incl. CASP-like protein 5, and NAC domain-containing protein SOG1-like: A0A0Q3INE8, LOC100844870, A0A2K2CHB5, I1GUP7_BRADI, I1HIT5_BRADI, I1ITP4_BRADI
Mixed, incl. tRNA pseudouridine synthase Pus10-like, and NatB complex: A0A0Q3G9Z8, I1GT74_BRADI, I1HIH8_BRADI, I1HZQ7_BRADI, I1IDE4_BRADI
Mixed, incl. CASP-like protein 5, and Protein of unknown function DUF3511: LOC104582892, A0A2K2CPH9, I1GLB0_BRADI, I1HTD0_BRADI, I1HX50_BRADI
Mixed, incl. Sialyltransferase-like protein 1/5, and Alkane biosynthetic process: LOC112268869, A0A0Q3I0F5, A0A0Q3KPN5, A0A2K2CN45, A0A2K2CVK8, I1GNI5_BRADI, I1GQX4_BRADI, I1H9H0_BRADI, I1HZB2_BRADI, I1J3M6_BRADI
Mixed, incl. Sialyltransferase-like protein 1/5, and Alkane biosynthetic process: LOC112268869, A0A0Q3KPN5, A0A2K2CN45, I1GQX4_BRADI, I1J3M6_BRADI
Histidine-tRNA ligase, and Valine-tRNA ligase: A0A0Q3GRK6, I1H3J7_BRADI, I1HCM1_BRADI, I1HLR9_BRADI, I1IT71_BRADI
Mixed, incl. Protein MIZU-KUSSEI 1-like, plant, and Non-membrane spanning protein tyrosine kinase activity: LOC104581931, LOC100842349, A0A2K2CIW2, LOC100827494, I1H0S9_BRADI
Mixed, incl. RPM1-interacting protein 4/NOI4, and At5g01610-like superfamily: LOC100825828, I1GLI5_BRADI, I1H0Z8_BRADI, I1HD74_BRADI, I1J1Y1_BRADI
Mixed, incl. Epidermal patterning factor proteins, and Pathogenesis-related protein Bet v 1 family: LOC106866622, A0A2K2D397, I1GQW2_BRADI, I1GUP5_BRADI, SWN7, I1I816_BRADI
Mixed, incl. Plantacyanin, and CoA pyrophosphatase activity: I1GSZ1_BRADI, I1GTC3_BRADI, I1H7A1_BRADI, I1H9H8_BRADI, I1HEL3_BRADI
Mixed, incl. Positive regulation of brassinosteroid mediated signaling pathway, and CoA pyrophosphatase activity: LOC100833834, LOC100822294, LOC100822516, C3SAA0_BRADI, I1GNC9_BRADI, I1H154_BRADI, I1HFX1_BRADI, I1HR70_BRADI, I1I170_BRADI, I1J3D5_BRADI
Mixed, incl. CoA pyrophosphatase activity, and Protein MIZU-KUSSEI 1-like, plant: LOC100822294, LOC100822516, I1GNC9_BRADI, I1HFX1_BRADI, I1I170_BRADI
Mixed, incl. Positive regulation of brassinosteroid mediated signaling pathway, and DESIGUAL/Modifying wall lignin-1/2: LOC100833834, C3SAA0_BRADI, I1H154_BRADI, I1HR70_BRADI, I1J3D5_BRADI
Mostly uncharacterized, incl. NatB complex, and F-box protein AUF1-like: A0A0Q3GM54, A0A0Q3J3Q7, I1H2S0_BRADI, I1H5X2_BRADI, I1H616_BRADI, I1H685_BRADI, I1HEW0_BRADI, I1HMH3_BRADI, I1HSE9_BRADI, I1HXI8_BRADI, I1IFI4_BRADI, I1IKN1_BRADI
NatB complex, and At5g01610-like superfamily: A0A0Q3J3Q7, I1H2S0_BRADI, I1H685_BRADI, I1HMH3_BRADI, I1IKN1_BRADI
Mixed, incl. Bundle sheath cell fate specification, and NatB complex: A0A0Q3GT57, A0A0Q3GV50, I1GLX4_BRADI, I1GTB5_BRADI, I1HKV7_BRADI, I1J0E6_BRADI, I1J1I6_BRADI
Mixed, incl. F-box protein AUF1-like, and Protein of unknown function (DUF1677): LOC100839107, I1GTP0_BRADI, I1H019_BRADI, I1HS25_BRADI, I1HU33_BRADI
Mostly uncharacterized, incl. GPI-anchored protein LORELEI-like, and Uncharacterized GPI-anchored protein At1g61900-lke: LOC100823227, LOC100830207, LOC100841477, I1GRS1_BRADI, I1GW40_BRADI, I1GX03_BRADI, I1H3A0_BRADI, I1H4I4_BRADI, I1H7I9_BRADI, I1H8J0_BRADI, I1H970_BRADI, I1HJR0_BRADI, I1HTN2_BRADI, I1HU42_BRADI, I1I4E4_BRADI, I1I9A8_BRADI, I1IEE7_BRADI, I1IS91_BRADI
Mostly uncharacterized, incl. Uncharacterized GPI-anchored protein At1g61900-lke, and GPI-anchored protein LORELEI-like: LOC100823227, LOC100830207, I1GRS1_BRADI, I1GW40_BRADI, I1GX03_BRADI, I1H3A0_BRADI, I1H4I4_BRADI, I1H7I9_BRADI, I1H970_BRADI, I1HTN2_BRADI, I1I4E4_BRADI, I1IS91_BRADI
Mixed, incl. Uncharacterized GPI-anchored protein At1g61900-lke, and GPI-anchored protein LORELEI-like: I1GRS1_BRADI, I1GX03_BRADI, I1H3A0_BRADI, I1H4I4_BRADI, I1H970_BRADI, I1I4E4_BRADI, I1IS91_BRADI
Mixed, incl. NAC domain-containing protein SOG1-like, and Armadillo/beta-catenin-like repeat: LOC100823227, LOC100830207, I1GW40_BRADI, I1H7I9_BRADI, I1HTN2_BRADI
Mixed, incl. FR47-like protein, and GPI-anchored protein LORELEI-like: LOC100841477, I1H8J0_BRADI, I1HJR0_BRADI, I1HU42_BRADI, I1I9A8_BRADI, I1IEE7_BRADI
